Minicystis-rosea (paromita98/RECONSTRUCTION-OF-GENOME-SCALE-METABOLIC-MODEL): L-lysine biosynthesis I
Organism: Minicystis rosea
10 reactions and 5 genes.

- ATP + L-Aspartate <-> ADP + 4-Phospho-L-aspartate in the cytosol. ATP:L-aspartate 4-phosphotransferase (EC 2.7.2.4), encoded by NZ_CP016211_1_12417409_12418599 or NZ_CP016211_1_13410437_13409253. KEGG R00480; MetaNetX MNXR96085.
- Phosphate + NADP + L-Aspartate4-semialdehyde <-> H+ + NADPH + 4-Phospho-L-aspartate in the cytosol. L-Aspartate-4-semialdehyde:NADP+ oxidoreductase (phosphorylating) (EC 1.2.1.11), encoded by NZ_CP016211_1_3671953_3672906. KEGG R02291; MetaNetX MNXR96039.
- Pyruvate + L-Aspartate4-semialdehyde -> H+ + H2O + (2S,4S)-4-Hydroxy-2,3,4,5-tetrahydrodipicolinate in the cytosol. L-Aspartate-4-semialdehyde hydro-lyase (adding pyruvate and cyclizing) (EC 4.3.3.7, 4.2.1.52), encoded by NZ_CP016211_1_11414777_11413920.
- H+ + NADH + (2S,4S)-4-Hydroxy-2,3,4,5-tetrahydrodipicolinate -> H2O + NAD + tetrahydrodipicolinate in the cytosol. 2,3,4,5-Tetrahydrodipicolinate:NAD+ oxidoreductase (EC 1.17.1.8, 1.3.1.26), no gene assigned.
- H2O + Succinyl-CoA + tetrahydrodipicolinate -> CoA + N-Succinyl-L-2-amino-6-oxopimelate in the cytosol. Succinyl-CoA:2,3,4,5-tetrahydropyridine-2,6-dicarboxylate N-succinyltransferase (EC 2.3.1.117), no gene assigned. KEGG R04365; MetaNetX MNXR104806.
- 2-Oxoglutarate + N-Succinyl-L-2,6-diaminopimelate <-> L-Glutamate + N-Succinyl-L-2-amino-6-oxopimelate in the cytosol. N-Succinyl-L-2,6-diaminoheptanedioate:2-oxoglutarate amino-transferase (EC 2.6.1.17), encoded by NZ_CP016211_1_9713665_9714825. KEGG R04475; MetaNetX MNXR104301.
- H+ + NADPH + (2S,4S)-4-Hydroxy-2,3,4,5-tetrahydrodipicolinate -> H2O + NADP + tetrahydrodipicolinate in the cytosol. 2,3,4,5-Tetrahydrodipicolinate:NADP+ oxidoreductase (EC 1.17.1.8, 1.3.1.26), no gene assigned.
- H2O + N-Succinyl-L-2,6-diaminopimelate -> Succinate + LL-2,6-Diaminopimelate in the cytosol. N-Succinyl-LL-2,6-diaminoheptanedioate amidohydrolase (EC 3.5.1.18), no gene assigned. KEGG R02734; MetaNetX MNXR104300.
- LL-2,6-Diaminopimelate <-> meso-2,6-Diaminopimelate in the cytosol. LL-2,6-Diaminoheptanedioate 2-epimerase (EC 5.1.1.7), no gene assigned. KEGG R02735; MetaNetX MNXR97143.
- H+ + meso-2,6-Diaminopimelate -> CO2 + L-Lysine in the cytosol. meso-2,6-diaminoheptanedioate carboxy-lyase (L-lysine-forming) (EC 4.1.1.20), no gene assigned. KEGG R00451; MetaNetX MNXR97141.